AGORA2 Gemmiger formicilis ATCC 27749: Propanoate metabolism
Organism: Gemmiger formicilis ATCC 27749
4 reactions and 4 genes.
Reactions are grouped by the subsystem they have in other AGORA2 strains.

1. Acetoacetyl Coenzyme A:Acetate Coa-Transferase, EC 6.2.1.16
   Acetoacetate + ATP + Coenzyme A => Acetoacetyl-CoA + AMP + Diphosphate  (cytoplasm)
   Genes: unknown gene and B5D32_RS03750
   Rhea 16120; KEGG R01357; MetaNetX MNXR95136

2. 2-Oxobutanoate formate lyase, EC 2.3.1.54
   2-Oxobutanoate + Coenzyme A => Formate + Propanoyl-CoA  (cytoplasm)
   Genes: B5D32_RS11380
   MetaNetX MNXR3938

3. Phosphate acetyltransferase, EC 2.3.1.8
   hydrogenphosphate + Propanoyl-CoA => Coenzyme A + Propanoyl phosphate  (cytoplasm)
   Genes: B5D32_RS03380
   MetaNetX MNXR4501

4. Propionate kinase, EC 2.7.2.1
   ADP + Propanoyl phosphate <=> ATP + Propionate  (cytoplasm)
   Genes: B5D32_RS06520
   MetaNetX MNXR4375